Pathway: Ribosome - Candidatus Desulfovibrio trichonymphae
KEGG pathway dtr03010
Organism: Candidatus Desulfovibrio trichonymphae (Prokaryotes > Bacteria > Thermodesulfobacteriota > Desulfovibrio)
Derived from the reference map by orthology, which does not show that the pathway is active here.
Class: Genetic Information Processing > Translation

[Genes]
rpsA (RSDT_0383): 30S ribosomal protein S1 [K02945]
rpsB (RSDT_0654): 30S ribosomal protein S2 [K02967]
rpsC (RSDT_0899): 30S ribosomal protein S3 [K02982]
rpsD (RSDT_0918): 30S ribosomal protein S4 [K02986]
rpsE (RSDT_0910): 30S ribosomal protein S5 [K02988]
rpsF (RSDT_1053): 30S ribosomal protein S6 [K02990]
rpsG (RSDT_0660): 30S ribosomal protein S7 [K02992]
rpsH (RSDT_0907): 30S ribosomal protein S8 [K02994]
rpsI (RSDT_0211): 30S ribosomal protein S9 [K02996]
rpsJ (RSDT_0892): 30S ribosomal protein S10 [K02946]
rpsK (RSDT_0917): 30S ribosomal protein S11 [K02948]
rpsL (RSDT_0661): 30S ribosomal protein S12 [K02950]
rpsM (RSDT_0916): 30S ribosomal protein S13 [K02952]
rpsN (RSDT_0906): 30S ribosomal protein S14 [K02954]
rpsO (RSDT_0034): ribosomal protein S15 [K02956]
rpsP (RSDT_0925): 30S ribosomal protein S16 [K02959]
rpsQ (RSDT_0902): 30S ribosomal protein S17 [K02961]
rpsR (RSDT_1052): 30S ribosomal protein S18 [K02963]
rpsS (RSDT_0897): 30S ribosomal protein S19 [K02965]
rpsT (RSDT_0468): 30S ribosomal protein S20 [K02968]
rpsU (RSDT_0499): 30S ribosomal protein S21 [K02970]
rplA (RSDT_0286): 50S ribosomal protein L1 [K02863]
rplB (RSDT_0896): 50S ribosomal protein L2 [K02886]
rplC (RSDT_0893): 50S ribosomal protein L3 [K02906]
rplD (RSDT_0894): 50S ribosomal protein L4 [K02926]
rplE (RSDT_0905): 50S ribosomal protein L5 [K02931]
rplF (RSDT_0908): 50S ribosomal protein L6 [K02933]
rplL (RSDT_0284): 50S ribosomal protein L7/L12 [K02935]
rplI (RSDT_1051): 50S ribosomal protein L9 [K02939]
rplJ (RSDT_0285): 50S ribosomal protein L10 [K02864]
rplK (RSDT_0287): 50S ribosomal protein L11 [K02867]
rplM (RSDT_0212): 50S ribosomal protein L13 [K02871]
rplN (RSDT_0903): 50S ribosomal protein L14 [K02874]
rplO (RSDT_0912): 50S ribosomal protein L15 [K02876]
rplP (RSDT_0900): 50S ribosomal protein L16 [K02878]
rplQ (RSDT_0920): 50S ribosomal protein L17 [K02879]
rplR (RSDT_0909): 50S ribosomal protein L18 [K02881]
rplS (RSDT_0877): 50S ribosomal protein L19 [K02884]
rplT (RSDT_0772): 50S ribosomal protein L20 [K02887]
rplU (RSDT_0440): 50S ribosomal protein L21 [K02888]
rplV (RSDT_0898): 50S ribosomal protein L22 [K02890]
rplW (RSDT_0895): 50S ribosomal protein L23 [K02892]
rplX (RSDT_0904): 50S ribosomal protein L24 [K02895]
rplY (RSDT_0306): 50S ribosomal protein L25 [K02897]
rpmA (RSDT_0441): 50S ribosomal protein L27 [K02899]
rpmB (RSDT_0860): 50S ribosomal protein L28 [K02902]
rpmC (RSDT_0901): 50S ribosomal protein L29 [K02904]
rpmD (RSDT_0911): 50S ribosomal protein L30 [K02907]
rpmE (RSDT_0039): 50S ribosomal protein L31 [K02909]
rpmF (RSDT_0847): 50S ribosomal protein L32 [K02911]
rpmG (RSDT_0290): 50S ribosomal protein L33 [K02913]
rpmH (RSDT_0179): 50S ribosomal protein L34 [K02914]
rpmI (RSDT_0773): 50S ribosomal protein L35 [K02916]
rpmJ (RSDT_0915): 50S ribosomal protein L36 [K02919]
RSDT_rRNA_3: 16S ribosomal RNA [K01977]
RSDT_rRNA_6: 16S ribosomal RNA [K01977]
RSDT_rRNA_2: 23S ribosomal RNA [K01980]
RSDT_rRNA_5: 23S ribosomal RNA [K01980]
RSDT_rRNA_1: 5S ribosomal RNA [K01985]
RSDT_rRNA_4: 5S ribosomal RNA [K01985]
